Mismatch repair - Echinops telfairi (small Madagascar hedgehog)
KEGG pathway etf03430
Organism: Echinops telfairi (small Madagascar hedgehog) (Eukaryotes > Animals > Mammals > other Eutheria)
The steps and any description are KEGG's general ones. This genome's genes are matched to them by orthology.
Class: Genetic Information Processing > Replication and repair

DNA mismatch repair (MMR) is a highly conserved biological pathway that plays a key role in maintaining genomic stability. MMR corrects DNA mismatches generated during DNA replication, thereby preventing mutations from becoming permanent in dividing cells. MMR also suppresses homologous recombination and was recently shown to play a role in DNA damage signaling. Defects in MMR are associated with genome-wide instability, predisposition to certain types of cancer including HNPCC, resistance to certain chemotherapeutic agents, and abnormalities in meiosis and sterility in mammalian systems. The Escherichia coli MMR pathway has been extensively studied and is well characterized. In E. coli, the mismatch-activated MutS-MutL-ATP complex licenses MutH to incise the nearest unmethylated GATC sequence. UvrD and an exonuclease generate a gap. This gap is filled by pol III and DNA ligase. The GATC sites are then methylated by Dam. Several human MMR proteins have been identified based on their homology to E. coli MMR proteins. These include human homologs of MutS and MutL. Although E. coli MutS and MutL proteins are homodimers, human MutS and MutL homologs are heterodimers. The role of hemimethylated dGATC sites as a signal for strand discrimination is not conserved from E. coli to human. Human MMR is presumed to be nick-directed in vivo, and is thought to discriminate daughter and template strands using a strand-specific nick.

## Genes
POLD1 (101662364): DNA polymerase delta catalytic subunit [K02327; EC 2.7.7.7]
POLD2 (101643310): DNA polymerase delta subunit 2 [K02328]
SSBP1 (101655701): single-strand DNA-binding protein [K03111]
POLD3 (101638926): DNA polymerase delta subunit 3 isoform X1 [K03504]
POLD4 (101651921): DNA polymerase delta subunit 4 [K03505]
101642141: proliferating cell nuclear antigen-like [K04802]
101646339: LOW QUALITY PROTEIN: proliferating cell nuclear antigen-like [K04802]
PCNA (101651523): proliferating cell nuclear antigen [K04802]
105979800: proliferating cell nuclear antigen-like [K04802]
RPA1 (101642988): replication protein A 70 kDa DNA-binding subunit [K07466]
MLH1 (101642555): DNA mismatch repair protein MLH1 [K08734]
MSH2 (101642527): DNA mismatch repair protein MSH2 [K08735]
MSH3 (101645623): DNA mismatch repair protein MSH3 [K08736]
MSH6 (101641592): DNA mismatch repair protein MSH6 [K08737]
MLH3 (101654874): DNA mismatch repair protein MLH3 [K08739]
RPA2 (101653035): replication factor A2 [K10739]
101649960: replication factor A3 [K10740]
RPA3 (101653546): replication factor A3 [K10740]
EXO1 (101642077): exonuclease 1 [K10746; EC 3.1.-.-]
LIG1 (101642274): DNA ligase 1 [K10747; EC 6.5.1.1, 6.5.1.6, 6.5.1.7]
RFC1 (101663509): replication factor C subunit 1 [K10754]
RFC4 (101649653): replication factor C subunit 4 [K10755]
RFC2 (101653870): replication factor C subunit 2 isoform X1 [K10755]
RFC3 (101641689): replication factor C subunit 3 [K10756]
RFC5 (101655260): replication factor C subunit 5 [K10756]
PMS2 (101660055): DNA mismatch repair protein PMS2 [K10858]
